# Chloroalkane and chloroalkene degradation - Chroococcidiopsis thermalis
KEGG pathway cthe00625
Organism: Chroococcidiopsis thermalis (Prokaryotes > Bacteria > Cyanobacteriota > Chroococcidiopsis)
Genes are placed on KEGG's reference pathway by orthology. The organism may not use every step.
Class: Metabolism > Xenobiotics biodegradation and metabolism

[Reactions]
- Chloroacetaldehyde => Chloroacetic acid. Chloroacetaldehyde + NAD+ + H2O <=> Chloroacetic acid + NADH + H+ (R05286, EC 1.2.1.3). Catalysed by aldehyde dehydrogenase (NAD+): Chro_5499.
- Chloroacetic acid => Glycolate. Chloroacetic acid + H2O <=> Glycolate + Hydrochloric acid (R05287, EC 3.8.1.2). Catalysed by 2-haloacid dehalogenase: Chro_2820.
- trans-3-Chloro-2-propene-1-ol => trans-3-Chloroallyl aldehyde. trans-3-Chloro-2-propene-1-ol + NAD+ <=> trans-3-Chloroallyl aldehyde + NADH + H+ (R05233, EC 1.1.1.1). Catalysed by S-(hydroxymethyl)glutathione dehydrogenase / alcohol dehydrogenase: Chro_1599; alcohol dehydrogenase, propanol-preferring: Chro_2082.
- trans-3-Chloroallyl aldehyde => trans-3-Chloroacrylic acid. trans-3-Chloroallyl aldehyde + H2O <=> trans-3-Chloroacrylic acid + 2 H+ (R05237, EC 1.2.1.3). Catalysed by aldehyde dehydrogenase (NAD+): Chro_5499.
- cis-3-Chloro-2-propene-1-ol => cis-3-Chloroallyl aldehyde. cis-3-Chloro-2-propene-1-ol + NAD+ <=> cis-3-Chloroallyl aldehyde + NADH + H+ (R05234, EC 1.1.1.1). Catalysed by S-(hydroxymethyl)glutathione dehydrogenase / alcohol dehydrogenase: Chro_1599; alcohol dehydrogenase, propanol-preferring: Chro_2082.
- cis-3-Chloroallyl aldehyde => cis-3-Chloroacrylic acid. cis-3-Chloroallyl aldehyde + H2O <=> cis-3-Chloroacrylic acid + 2 H+ (R05238, EC 1.2.1.3). Catalysed by aldehyde dehydrogenase (NAD+): Chro_5499.
- Acetylene => Ethylene. Acetylene + Reduced ferredoxin + 2 H+ + ATP + H2O <=> Ethylene + Oxidized ferredoxin + ADP + Orthophosphate (R05496, EC 1.18.6.1). Catalysed by nitrogenase molybdenum-iron protein alpha chain: Chro_4584; nitrogenase iron protein NifH: Chro_4585; nitrogenase molybdenum-iron protein beta chain: Chro_4583.
